S-adenosyl-L-methionine biosynthesis in Curtobacterium flaccumfaciens

Class: Amino-acid biosynthesis. Proteins placed by automatic annotation (unreviewed entries).

Sub-pathway: S-adenosyl-L-methionine from L-methionine
Step 1 of 1: methionine adenosyltransferase (EC 2.5.1.6). Genes: metK (EDF64_104156, A0A4R6DJA9)
  L-methionine + ATP + H2O = S-adenosyl-L-methionine + phosphate + diphosphate [RHEA:21080]
